Reactions with no subsystem in Providencia sneebia DSM 19967
Subsystem of AGORA2 Providencia sneebia DSM 19967, a genome-scale metabolic model of Providencia sneebia DSM 19967, version 2.01. It holds 1 reaction.

1. bio1
   0.0030965 10-Formyltetrahydrofolate + 0.0030965 2-Demethylmenaquinone 8 + 0.0030965 5-Methyltetrahydrofolate + 0.0030965 acyl carrier protein + 0.025011 Peptidoglycan polymer (n subunits) + 0.0030965 Adenosylcobalamin + 0.42793 L-alanine + 0.0030965 S-Adenosyl-L-methionine + 0.2467 L-arginine + 0.20083 L-asparagine + 0.20083 L-aspartate + 40.1102 ATP + 0.0030965 calcium(2+) + 0.0030965 Chloride + 0.010648 cardiolipin (tetraoctadecanoyl, n-C18:0) + 0.010648 cardiolipin (14-methyl-hexadecanoyl, anteiso-C17) + 0.010648 cardiolipin (15-methyl-hexadecanoyl, iso-C17) + 0.0030965 CoA + 0.0030965 Co2+ + 0.025011 core oligosaccharide lipid A + 0.084104 CTP + 0.0030965 Cu2+ + 0.076147 L-cysteine + 0.018105 dATP + 0.013939 dCTP + 0.013939 dGTP + DNA replication + 0.02504 dTDP-L-rhamnose + 0.018105 dTTP + 0.0030965 FAD + 0.0030965 Fe2+ + 0.0030965 Fe3+ + 0.21909 L-glutamine + 0.21909 L-glutamate + 0.50987 Glycine + 0.0030965 Reduced glutathione + 0.13541 GTP + 35.5403 H2O + 0.079264 L-histidine + 0.2418 L-isoleucine + 0.0030965 potassium + 0.02504 KDO(2)-lipid IV(A) with laurate + 0.37539 L-leucine + 0.28544 L-lysine + 0.1278 L-methionine + 0.0030965 magnesium + 0.0030965 Mn2+ + 0.0030965 Menaquinone 8 + 0.0030965 NAD+ + 0.0030965 NADP+ + 0.010648 phosphatidylethanolamine (dioctadecanoyl, n-C18:0) + 0.010648 Phosphatidylethanolamine (14-methyl-hexadecanoyl, anteiso-C17) + 0.010648 Phosphatidylethanolamine (15-methyl-hexadecanoyl, iso-C17) + 0.010648 Phosphatidylglycerol (dioctadecanoyl, n-C18:0) + 0.010648 Phosphatidylglycerol (14-methyl-hexadecanoyl, anteiso-C17) + 0.010648 Phosphatidylglycerol (15-methyl-hexadecanoyl, iso-C17) + 0.15452 L-phenylalanine + 0.0030965 Protoheme + 0.18435 L-proline + Protein biosynthesis + 0.0030965 Putrescine + 0.0030965 Pyridoxal 5-phosphate + 0.0030965 Ubiquinone-8 + 0.0030965 Riboflavin + RNA transcription + 0.17946 L-serine + 0.0030965 Siroheme + 0.0030965 sulfate + 0.0030965 Spermidine + 0.0030965 5,6,7,8-Tetrahydrofolate + 0.0030965 Thiamine diphosphate + 0.21107 L-threonine + 0.047202 L-tryptophan + 0.12068 L-tyrosine + 0.025011 Undecaprenyl diphosphate + 0.090832 UTP + 0.35223 L-valine + 0.0030965 Zinc => 0.025011 Peptidoglycan polymer (n-1 subunits) + 40 ADP + 0.0030965 apoprotein + Produced biomass + 0.0030965 Cobinamide + 0.0030965 5,6-Dimethylbenzimidazole + 40 H+ + 39.9969 phosphate + 0.48461 Diphosphate  (cytoplasm)